HRG
Organism: Gallus gallus

Receptors in cell-cell communication lists:
FCRL4: listed by ConnectomeDB2025; inferred from the human pair; PMID 10421785
SDC2: listed by ConnectomeDB2025; inferred from the human pair; PMID 7524669